L-tryptophan degradation via kynurenine pathway in Escovopsis weberi

Class: Amino-acid degradation. Proteins placed by automatic annotation (unreviewed entries).

Sub-pathway: L-kynurenine from L-tryptophan
Step 2 of 2: arylformamidase (EC 3.5.1.9). Genes: ESCO_000596 (A0A0M8N4E9)
  N-formyl-L-kynurenine + H2O = L-kynurenine + formate + H(+) [RHEA:13009]
